# Valine, leucine and isoleucine degradation - Salicibibacter halophilus
KEGG pathway sale00280
Organism: Salicibibacter halophilus (Prokaryotes > Bacteria > Bacilli > Salicibibacter)
Genes are placed on KEGG's reference pathway by orthology. The organism may not use every step.
Class: Metabolism > Amino acid metabolism

Leucine degradation, leucine => acetoacetate + acetyl-CoA (module M00036, partly present):
Step 1: L-Leucine <=> 4-Methyl-2-oxopentanoate. L-Leucine + 2-Oxoglutarate <=> 4-Methyl-2-oxopentanoate + L-Glutamate (R01090, EC 2.6.1.42). Catalysed by branched-chain amino acid aminotransferase: ilvE (EPH95_07580), EPH95_12580.
Step 2: 4-Methyl-2-oxopentanoate + Enzyme N6-(lipoyl)lysine => [Dihydrolipoyllysine-residue (2-methylpropanoyl)transferase] S-(3-methylbutanoyl)dihydrolipoyllysine. 4-Methyl-2-oxopentanoate + Thiamin diphosphate <=> 3-Methyl-1-hydroxybutyl-ThPP + CO2 (R07601, EC 1.2.4.4). Catalysed by 2-oxoisovalerate dehydrogenase E1 component subunit alpha: EPH95_00755; 2-oxoisovalerate dehydrogenase E1 component subunit beta: EPH95_00760. Then: 3-Methyl-1-hydroxybutyl-ThPP + Enzyme N6-(lipoyl)lysine <=> [Dihydrolipoyllysine-residue (2-methylpropanoyl)transferase] S-(3-methylbutanoyl)dihydrolipoyllysine + Thiamin diphosphate (R07602, EC 1.2.4.4). Catalysed by 2-oxoisovalerate dehydrogenase E1 component subunit alpha: EPH95_00755; 2-oxoisovalerate dehydrogenase E1 component subunit beta: EPH95_00760.
Step 3: [Dihydrolipoyllysine-residue (2-methylpropanoyl)transferase] S-(3-methylbutanoyl)dihydrolipoyllysine => 3-Methylbutanoyl-CoA + Enzyme N6-(dihydrolipoyl)lysine. 3-Methylbutanoyl-CoA + Enzyme N6-(dihydrolipoyl)lysine <=> CoA + [Dihydrolipoyllysine-residue (2-methylpropanoyl)transferase] S-(3-methylbutanoyl)dihydrolipoyllysine (R04097, EC 2.3.1.168). Catalysed by 2-oxoisovalerate dehydrogenase E2 component (dihydrolipoyl transacylase): EPH95_00765.
Step 4: Enzyme N6-(dihydrolipoyl)lysine => Enzyme N6-(lipoyl)lysine. Enzyme N6-(dihydrolipoyl)lysine + NAD+ <=> Enzyme N6-(lipoyl)lysine + NADH + H+ (R07618, EC 1.8.1.4). Catalysed by dihydrolipoyl dehydrogenase: lpdA (EPH95_00750), lpdA (EPH95_05205).
Step 5: From the product of step 3: 3-Methylbutanoyl-CoA => 3-Methylcrotonyl-CoA. 3-Methylbutanoyl-CoA + FAD <=> 3-Methylcrotonyl-CoA + FADH2 (R04095, EC 1.3.8.7). Catalysed by acyl-CoA dehydrogenase: EPH95_03500, EPH95_03520, EPH95_04220, EPH95_04320, EPH95_04330, EPH95_04430, EPH95_04475, EPH95_13365, EPH95_16460.
Step 6: 3-Methylcrotonyl-CoA => 3-Methylglutaconyl-CoA. Reaction R04138. No gene is listed for this step.
Step 7: 3-Methylglutaconyl-CoA <=> (S)-3-Hydroxy-3-methylglutaryl-CoA. Reaction R02085. No gene is listed for this step.
Step 8: (S)-3-Hydroxy-3-methylglutaryl-CoA => Acetoacetate. (S)-3-Hydroxy-3-methylglutaryl-CoA <=> Acetyl-CoA + Acetoacetate (R01360, EC 4.1.3.4). Catalysed by hydroxymethylglutaryl-CoA lyase: EPH95_11940, EPH95_12625.

Further reactions:
(S)-Methylmalonyl-CoA <=> (R)-Methylmalonyl-CoA. (R)-Methylmalonyl-CoA <=> (S)-Methylmalonyl-CoA (R02765, EC 5.1.99.1). Catalysed by methylmalonyl-CoA/ethylmalonyl-CoA epimerase: mce (EPH95_00795).
3-Methyl-2-oxobutanoic acid + Thiamin diphosphate => 2-Methyl-1-hydroxypropyl-ThPP. 3-Methyl-2-oxobutanoic acid + Thiamin diphosphate <=> 2-Methyl-1-hydroxypropyl-ThPP + CO2 (R07599, EC 1.2.4.4). Catalysed by 2-oxoisovalerate dehydrogenase E1 component subunit alpha: EPH95_00755; 2-oxoisovalerate dehydrogenase E1 component subunit beta: EPH95_00760.
2-Methyl-1-hydroxypropyl-ThPP + Enzyme N6-(lipoyl)lysine <=> [Dihydrolipoyllysine-residue (2-methylpropanoyl)transferase] S-(2-methylpropanoyl)dihydrolipoyllysine + Thiamin diphosphate (R07600, EC 1.2.4.4). Catalysed by 2-oxoisovalerate dehydrogenase E1 component subunit alpha: EPH95_00755; 2-oxoisovalerate dehydrogenase E1 component subunit beta: EPH95_00760.
(S)-3-Methyl-2-oxopentanoic acid + Thiamin diphosphate => 2-Methyl-1-hydroxybutyl-ThPP. (S)-3-Methyl-2-oxopentanoic acid + Thiamin diphosphate <=> 2-Methyl-1-hydroxybutyl-ThPP + CO2 (R07603, EC 1.2.4.4). Catalysed by 2-oxoisovalerate dehydrogenase E1 component subunit alpha: EPH95_00755; 2-oxoisovalerate dehydrogenase E1 component subunit beta: EPH95_00760.
Enzyme N6-(lipoyl)lysine + 2-Methyl-1-hydroxybutyl-ThPP => [Dihydrolipoyllysine-residue (2-methylpropanoyl)transferase] S-(2-methylbutanoyl)dihydrolipoyllysine + Thiamin diphosphate. 2-Methyl-1-hydroxybutyl-ThPP + Enzyme N6-(lipoyl)lysine <=> [Dihydrolipoyllysine-residue (2-methylpropanoyl)transferase] S-(2-methylbutanoyl)dihydrolipoyllysine + Thiamin diphosphate (R07604, EC 1.2.4.4). Catalysed by 2-oxoisovalerate dehydrogenase E1 component subunit alpha: EPH95_00755; 2-oxoisovalerate dehydrogenase E1 component subunit beta: EPH95_00760.
[Dihydrolipoyllysine-residue (2-methylpropanoyl)transferase] S-(2-methylbutanoyl)dihydrolipoyllysine => (S)-2-Methylbutanoyl-CoA + Enzyme N6-(dihydrolipoyl)lysine. (S)-2-Methylbutanoyl-CoA + Enzyme N6-(dihydrolipoyl)lysine <=> CoA + [Dihydrolipoyllysine-residue (2-methylpropanoyl)transferase] S-(2-methylbutanoyl)dihydrolipoyllysine (R03174, EC 2.3.1.168). Catalysed by 2-oxoisovalerate dehydrogenase E2 component (dihydrolipoyl transacylase): EPH95_00765.
(S)-2-Methylbutanoyl-CoA => 2-Methylbut-2-enoyl-CoA. (S)-2-Methylbutanoyl-CoA + Acceptor <=> 2-Methylbut-2-enoyl-CoA + Reduced acceptor (R03172, EC 1.3.8.1, 1.3.8.7). Catalysed by butyryl-CoA dehydrogenase: EPH95_11610; acyl-CoA dehydrogenase: EPH95_03500, EPH95_03520, EPH95_04220, EPH95_04320, EPH95_04330, EPH95_04430, EPH95_04475, EPH95_13365, EPH95_16460.
(2S,3S)-3-Hydroxy-2-methylbutanoyl-CoA <=> 2-Methylacetoacetyl-CoA. (2S,3S)-3-Hydroxy-2-methylbutanoyl-CoA + NAD+ <=> 2-Methylacetoacetyl-CoA + NADH + H+ (R04203, EC 1.1.1.178, 1.1.1.35). Catalysed by 3-hydroxyacyl-CoA dehydrogenase / 3-hydroxy-2-methylbutyryl-CoA dehydrogenase: EPH95_16455.
2-Methylacetoacetyl-CoA => Propanoyl-CoA + Acetyl-CoA. Propanoyl-CoA + Acetyl-CoA <=> CoA + 2-Methylacetoacetyl-CoA (R00927, EC 2.3.1.16). Catalysed by acetyl-CoA acyltransferase: EPH95_09325, EPH95_13380, EPH95_16450.
Acetyl-CoA <=> Acetoacetyl-CoA. 2 Acetyl-CoA <=> CoA + Acetoacetyl-CoA (R00238, EC 2.3.1.16, 2.3.1.9). Catalysed by acetyl-CoA C-acetyltransferase: EPH95_02005, EPH95_03255, EPH95_03355, EPH95_04325, EPH95_04480, EPH95_11605, EPH95_16075; acetyl-CoA acyltransferase: EPH95_09325, EPH95_13380, EPH95_16450.
[Dihydrolipoyllysine-residue (2-methylpropanoyl)transferase] S-(2-methylpropanoyl)dihydrolipoyllysine => 2-Methylpropanoyl-CoA + Enzyme N6-(dihydrolipoyl)lysine. 2-Methylpropanoyl-CoA + Enzyme N6-(dihydrolipoyl)lysine <=> CoA + [Dihydrolipoyllysine-residue (2-methylpropanoyl)transferase] S-(2-methylpropanoyl)dihydrolipoyllysine (R02662, EC 2.3.1.168). Catalysed by 2-oxoisovalerate dehydrogenase E2 component (dihydrolipoyl transacylase): EPH95_00765.
2-Methylpropanoyl-CoA => 2-Methylprop-2-enoyl-CoA. 2-Methylpropanoyl-CoA + Acceptor <=> 2-Methylprop-2-enoyl-CoA + Reduced acceptor (R02661, EC 1.3.8.1, 1.3.8.7). Catalysed by butyryl-CoA dehydrogenase: EPH95_11610; acyl-CoA dehydrogenase: EPH95_03500, EPH95_03520, EPH95_04220, EPH95_04320, EPH95_04330, EPH95_04430, EPH95_04475, EPH95_13365, EPH95_16460.
(S)-3-Hydroxyisobutyrate <=> (S)-Methylmalonate semialdehyde. (S)-3-Hydroxyisobutyrate + NAD+ <=> (S)-Methylmalonate semialdehyde + NADH + H+ (R05066, EC 1.1.1.31). Catalysed by 3-hydroxyisobutyrate dehydrogenase: EPH95_15265.
(S)-Methylmalonate semialdehyde => Methylmalonate. (S)-Methylmalonate semialdehyde + NAD+ + H2O <=> Methylmalonate + NADH + H+ (R03869, EC 1.2.1.3). Catalysed by aldehyde dehydrogenase (NAD+): EPH95_06380, EPH95_14490.
Acetoacetate => Acetoacetyl-CoA. ATP + Acetoacetate + CoA <=> AMP + Diphosphate + Acetoacetyl-CoA (R01357, EC 6.2.1.16). Catalysed by acetoacetyl-CoA synthetase: EPH95_03605.
L-Valine <=> 3-Methyl-2-oxobutanoic acid. L-Valine + 2-Oxoglutarate <=> 3-Methyl-2-oxobutanoic acid + L-Glutamate (R01214, EC 2.6.1.42). Catalysed by branched-chain amino acid aminotransferase: ilvE, EPH95_12580.
2-Methyl-3-oxopropanoate => Propanoyl-CoA. 2-Methyl-3-oxopropanoate + CoA + NAD+ <=> Propanoyl-CoA + CO2 + NADH + H+ (R00922, EC 1.2.1.27). Catalysed by malonate-semialdehyde dehydrogenase (acetylating) / methylmalonate-semialdehyde dehydrogenase: EPH95_13720, EPH95_15270.
L-Isoleucine <=> (S)-3-Methyl-2-oxopentanoic acid. L-Isoleucine + 2-Oxoglutarate <=> (S)-3-Methyl-2-oxopentanoic acid + L-Glutamate (R02199, EC 2.6.1.42). Catalysed by branched-chain amino acid aminotransferase: ilvE, EPH95_12580.
L-3-Aminoisobutanoate <=> (S)-Methylmalonate semialdehyde. L-3-Aminoisobutanoate + 2-Oxoglutarate <=> (S)-Methylmalonate semialdehyde + L-Glutamate (R04188, EC 2.6.1.22). Catalysed by 4-aminobutyrate aminotransferase / (S)-3-amino-2-methylpropionate transaminase / 5-aminovalerate transaminase: EPH95_18390.

Other genes on the map:
EPH95_16080: CoA transferase subunit
EPH95_16085: CoA transferase subunit
